Gut microbiome atlas model msp_1095: Sulfur metabolism
Organism: unclassified Candidatus Gastranaerophilales (metagenomic species pangenome msp_1095)
3 reactions.
The model file names no subsystems; reactions are grouped by the subsystem or pathway that their identifiers have in BiGG, VMH, KEGG or MetaCyc, so a group may be only a fragment of its pathway.

1. 3'-Phospho-5'-adenylyl sulfate 3'(2')-phosphohydrolase (rxn00360), EC 3.1.3.7
   H2O + 3-phosphoadenylylsulfate => Phosphate + H+ + APS  (cytosol)

2. Sulfur:oxygen oxidoreductase (rxn00565), EC 1.13.11.18
   H2O + O2 + S => H+ + Sulfite  (cytosol)

3. Sulfite:oxygen oxidoreductase (rxn00383), EC 1.8.3.1
   H2O + O2 + Sulfite => H2O2 + Sulfate + H+  (cytosol)